Fatty acid biosynthesis (plastidial) in Carica papaya

Organism: Carica papaya. PlantSEED functional roles with their genes and reactions; genes were assigned by protein similarity to curated Arabidopsis enzymes.

Acetyl-coenzyme A carboxyl transferase alpha chain (EC 6.4.1.2)
  genes: evm.model.supercontig_56.107, evm.model.supercontig_18.229
  ATP + Acetyl-CoA + H2CO3 <=> ADP + Phosphate + H+ + Malonyl-CoA
Acetyl-coenzyme A carboxyl transferase beta chain (EC 6.4.1.2)
  genes: evm.model.supercontig_0.171, evm.model.supercontig_120.42
  ATP + Acetyl-CoA + H2CO3 <=> ADP + Phosphate + H+ + Malonyl-CoA
Acetyl-coenzyme A carboxyl transferase domain of homomeric ACCase (EC 6.4.1.2)
  genes: evm.model.supercontig_66.90
  ATP + Acetyl-CoA + H2CO3 <=> ADP + Phosphate + H+ + Malonyl-CoA
Biotin carboxyl carrier domain of homomeric Acetyl-CoA carboxylase
  genes: evm.model.supercontig_66.90
  ATP + Acetyl-CoA + H2CO3 <=> ADP + Phosphate + H+ + Malonyl-CoA
Biotin carboxylase domain of homomeric ACCase (EC 6.3.4.14)
  genes: evm.model.supercontig_66.90
  ATP + Acetyl-CoA + H2CO3 <=> ADP + Phosphate + H+ + Malonyl-CoA
Enoyl-[acyl-carrier-protein] reductase [NADH] (EC 1.3.1.9)
  genes: evm.TU.contig_30861.1
  NAD + Octanoyl-ACP <=> NADH + H+ + (2E)-Octenoyl-[acp]
  NADH + (2E)-Octadecenoyl-[acp] <=> NAD + Stearoyl-[acyl-carrier protein]
  NAD + Hexanoyl-ACP <=> NADH + H+ + (2E)-Hexenoyl-[acp]
  NADH + H+ + Crotonyl-ACPs <=> NAD + Butyryl-ACP
  NAD + Cis-vaccenoyl-ACPs <=> NADH + H+ + a cis-vaccen-2-enoyl-[acp]
  NAD + Myristoyl-ACPs <=> NADH + 2 H+ + (2E)-Tetradecenoyl-[acp]
  NADH + H+ + (2E)-Hexadecenoyl-[acp] <=> NAD + Palmitoyl-ACP
  NAD + Dodecanoyl-ACP <=> NADH + 2 H+ + (2E)-Dodecenoyl-[acp]
  NAD + Decanoyl-ACP <=> NADH + H+ + Trans-D2-decenoyl-ACPs
3-hydroxyacyl-[acyl-carrier-protein] dehydratase, FabZ form (EC 4.2.1.59)
  genes: evm.model.supercontig_20.223
  R-3-hydroxy-cis-vaccenoyl-ACPs <=> H2O + a cis-vaccen-2-enoyl-[acp]
  (R)-3-Hydroxydecanoyl-[acyl-carrier protein] <=> H2O + Trans-D2-decenoyl-ACPs
  R-3-Hydroxypalmitoyl-ACPs <=> H2O + H+ + (2E)-Hexadecenoyl-[acp]
  D-3-Hydroxydodecanoyl-[acp] <=> H2O + (2E)-Dodecenoyl-[acp]
  3-Hydroxy-octanoyl-ACPs <=> H2O + (2E)-Octenoyl-[acp]
  D-3-Hydroxyhexanoyl-[acp] <=> H2O + (2E)-Hexenoyl-[acp]
  Beta-3-hydroxybutyryl-ACPs <=> H2O + Crotonyl-ACPs
  HMA <=> H2O + (2E)-Tetradecenoyl-[acp]
  R-3-hydroxystearoyl-ACPs <=> H2O + (2E)-Octadecenoyl-[acp]
3-oxoacyl-[acyl-carrier protein] reductase (EC 1.1.1.100)
  genes: evm.model.supercontig_43.10
  NADP + (R)-3-Hydroxydecanoyl-[acyl-carrier protein] <=> NADPH + H+ + 3-oxodecanoyl-acp
  NADP + R-3-hydroxy-cis-vaccenoyl-ACPs <=> NADPH + H+ + 3-oxo-cis-vaccenoyl-ACPs
  NADPH + H+ + Acetoacetyl-ACP <=> NADP + Beta-3-hydroxybutyryl-ACPs
  NADP + D-3-Hydroxydodecanoyl-[acp] <=> NADPH + 3-oxododecanoyl-acp
  NADP + R-3-hydroxystearoyl-ACPs <=> NADPH + H+ + 3-Oxostearoyl-[acp]
  NADP + D-3-Hydroxyhexanoyl-[acp] <=> NADPH + 3-Oxohexanoyl-[acp]
  NADP + 3-Hydroxy-octanoyl-ACPs <=> NADPH + H+ + 3-oxooctanoyl-acp
  NADP + HMA <=> NADPH + 3-oxotetradecanoyl-acp
  NADP + R-3-Hydroxypalmitoyl-ACPs <=> NADPH + H+ + 3-oxohexadecanoyl-acp
Malonyl CoA-acyl carrier protein transacylase (EC 2.3.1.39)
  genes: evm.model.supercontig_2.364
  H+ + Malonyl-CoA + ACP <=> CoA + Malonyl-acyl-carrierprotein-
3-oxoacyl-[acyl-carrier-protein] synthase, KASI (EC 2.3.1.41)
  genes: evm.model.supercontig_166.28, evm.model.supercontig_79.6
  Butyryl-ACP + Malonyl-acyl-carrierprotein- <=> CO2 + 3-Oxohexanoyl-[acp] + ACP
  Octanoyl-ACP + Malonyl-acyl-carrierprotein- <=> CO2 + 3-oxodecanoyl-acp + ACP
  Malonyl-acyl-carrierprotein- + Palmitoleoyl-ACPs <=> CO2 + ACP + 3-oxo-cis-vaccenoyl-ACPs
  Dodecanoyl-ACP + Malonyl-acyl-carrierprotein- <=> CO2 + 3-oxotetradecanoyl-acp + ACP
  Malonyl-acyl-carrierprotein- + Myristoyl-ACPs <=> CO2 + 3-oxohexadecanoyl-acp + ACP
  H+ + Hexanoyl-ACP + Malonyl-acyl-carrierprotein- <=> CO2 + 3-oxooctanoyl-acp + ACP
  Decanoyl-ACP + Malonyl-acyl-carrierprotein- <=> CO2 + 3-oxododecanoyl-acp + ACP
Long-chain-fatty-acid--CoA ligase (EC 6.2.1.3)
  genes: evm.model.supercontig_79.38, evm.model.supercontig_64.84, evm.model.supercontig_62.90, evm.model.supercontig_136.40, evm.model.supercontig_48.58, evm.model.supercontig_8.319, evm.model.supercontig_683.2
  ATP + CoA + octanoate <=> PPi + AMP + Octanoyl-CoA
  ATP + CoA + Decanoate <=> PPi + AMP + Decanoyl-CoA
  ATP + CoA + Linoleate <=> PPi + AMP + Linoleoyl-CoA
  ATP + CoA + Palmitate <=> PPi + AMP + Palmitoyl-CoA
  ATP + CoA + Myristic acid <=> PPi + AMP + Myristoyl-CoA
  ATP + CoA + ocdca <=> PPi + AMP + strcoa
  ATP + CoA + Oleate <=> PPi + AMP + cis-octadec-9-enoyl-coa
  ATP + CoA + Nervonic acid <=> PPi + AMP + Nervonoyl-CoA
  ATP + CoA + Docosanoate <=> PPi + AMP + Behenoyl-CoA
Acyl-CoA thioesterase II (EC 3.1.2.-)
  genes: evm.model.supercontig_18.250
  H2O + Palmitoyl-CoA => CoA + H+ + Palmitate
  H2O + cis-octadec-9-enoyl-coa => CoA + H+ + Oleate
  H2O + strcoa => CoA + H+ + ocdca
  H2O + Lauroyl-CoA => CoA + H+ + ddca
Palmitoyl-[acyl carrier protein] thioesterase (EC 3.1.2.-)
  genes: evm.model.supercontig_3897.1, evm.model.supercontig_4.167, evm.model.supercontig_65.88
  H2O + Palmitoyl-ACP <=> Palmitate + ACP
Oleoyl-[acyl carrier protein] thioesterase (EC 3.1.2.14)
  genes: evm.model.supercontig_428.2, evm.model.supercontig_3897.1, evm.model.supercontig_4.167, evm.model.supercontig_65.88
  H2O + H+ + Oleoyl-ACPs <=> Oleate + ACP
  H2O + Cis-vaccenoyl-ACPs <=> H+ + ACP + (Z)-11-octadecenoic acid
Stearoyl-[acyl carrier protein] thioesterase (EC 3.1.2.-)
  genes: evm.model.supercontig_3897.1, evm.model.supercontig_4.167, evm.model.supercontig_65.88
  H2O + Stearoyl-[acyl-carrier protein] <=> ocdca + ACP
3-oxoacyl-[acyl-carrier-protein] synthase, KASIII (EC 2.3.1.180)
  genes: evm.model.supercontig_29.131
  Acetyl-CoA + Malonyl-acyl-carrierprotein- <=> CoA + CO2 + Acetoacetyl-ACP
3-oxoacyl-[acyl-carrier-protein] synthase, KASII (EC 2.3.1.179)
  genes: evm.model.supercontig_261.5
  2 H+ + Malonyl-CoA + Palmitoyl-ACP <=> CoA + CO2 + 3-Oxostearoyl-[acp]

Class: Fatty acids

MetaCyc pathways covered: fatty acid elongation -- saturated; fatty acid biosynthesis initiation I; long-chain fatty acid activation; oleate biosynthesis I (plants); palmitate biosynthesis II (bacteria and plants); stearate biosynthesis II (bacteria and plants)